# Photosynthesis > photorespiration > serine hydroxymethyltransferase

Organism: Cyanidioschyzon merolae
Source: MapMan bin assignment (Mercator4 X4, Ensembl Plants 39)

Genes assigned to this bin (3):
- CYME_CMO142C (serine hydroxymethyltransferase, cytosolic)
- CYME_CMN332C (serine hydroxymethyltransferase, cytosolic)
- CYME_CMI091C (serine hydroxymethyltransferase)

Identifier: 1.3.5
Parent bin: Photosynthesis > photorespiration
